A KEGG organism pathway
Organism: Dyella jiangningensis (Prokaryotes > Bacteria > other Gammaproteobacteria > Dyella)
Derived from the reference map by orthology, which does not show that the pathway is active here.

Genes:
- CH75_09120: zonular occludens toxin [K10954]
- CH75_09145: hypothetical protein [K10954]

The pathway described above: Vibrio cholerae infection - Dyella jiangningensis
KEGG pathway dji05110
Class: Human Diseases > Infectious disease: bacterial
